L-alanine degradation via dehydrogenase pathway in Aureibacillus halotolerans

Class: Amino-acid degradation. Proteins placed by automatic annotation (unreviewed entries).

Sub-pathway: NH(3) and pyruvate from L-alanine
Step 1 of 1: alanine dehydrogenase (EC 1.4.1.1). Genes: EV213_10865 (A0A4R6TYT2)
  L-alanine + NAD(+) + H2O = pyruvate + NH4(+) + NADH + H(+) [RHEA:18405]
